pyruvate decarboxylation to acetyl CoA

Organism: Kalanchoe laxiflora
Source: KlaxifloraCyc enzyme list, placed on PMN pathways by enzyme name (computationally predicted pathway/genome database)

Steps:
1. coenzyme A + a [pyruvate dehydrogenase E2 protein] N6-S-acetyldihydrolipoyl-L-lysine => acetyl-CoA + a [pyruvate dehydrogenase E2 protein] N6-dihydrolipoyl-L-lysine (EC 2.3.1.12; RXN0-1133)
   enzyme: lipoate acetyltransferase, encoded by Kalax.0752s0011, Kalax.1424s0004, Kalax.0128s0003, Kalax.0032s0156, Kalax.0105s0006, Kalax.0160s0020, Kalax.0258s0040, Kalax.0880s0010, Kalax.0039s0054, Kalax.0039s0132, Kalax.0009s0189, Kalax.0342s0020, Kalax.0398s0007, Kalax.0178s0021, Kalax.0439s0015, Kalax.0019s0060, Kalax.0011s0003, Kalax.0195s0059, Kalax.1236s0005
   follows step 3
2. a [pyruvate dehydrogenase E2 protein] N6-dihydrolipoyl-L-lysine + NAD+ => a [pyruvate dehydrogenase E2 protein] N6-lipoyl-L-lysine + NADH + H+ (EC 1.8.1.4; RXN0-1132)
   enzyme: dihydrolipoamide dehydrogenase, encoded by Kalax.0718s0003, Kalax.0053s0005, Kalax.0242s0035, Kalax.0391s0011, Kalax.0391s0027, Kalax.0353s0019, Kalax.0201s0035, Kalax.0242s0007, Kalax.0996s0011, Kalax.0400s0009, Kalax.1125s0004
3. pyruvate + a [pyruvate dehydrogenase E2 protein] N6-lipoyl-L-lysine + H+ => a [pyruvate dehydrogenase E2 protein] N6-S-acetyldihydrolipoyl-L-lysine + CO2 (EC 1.2.4.1; RXN0-1134)
   enzyme: pyruvate:[dihydrolipoyllysine-residue acetyltransferase]-lipoyllysine 2-oxidoreductase, encoded by Kalax.0650s0002, Kalax.0141s0071, Kalax.0553s0008, Kalax.0609s0005, Kalax.0296s0005, Kalax.0662s0013, Kalax.0869s0007, Kalax.0837s0006, Kalax.0630s0005, Kalax.0089s0038, Kalax.0031s0009, Kalax.0031s0010, Kalax.0855s0008, Kalax.0686s0004, Kalax.0066s0007, Kalax.0364s0002, Kalax.0055s0101, Kalax.0202s0019, Kalax.0349s0019

Genes (49): Kalax.0752s0011, Kalax.1424s0004, Kalax.0128s0003, Kalax.0032s0156, Kalax.0105s0006, Kalax.0160s0020, Kalax.0258s0040, Kalax.0880s0010, Kalax.0039s0054, Kalax.0039s0132, Kalax.0009s0189, Kalax.0342s0020, Kalax.0398s0007, Kalax.0178s0021, Kalax.0439s0015, Kalax.0019s0060, Kalax.0011s0003, Kalax.0195s0059, Kalax.1236s0005, Kalax.0718s0003, Kalax.0053s0005, Kalax.0242s0035, Kalax.0391s0011, Kalax.0391s0027, Kalax.0353s0019, Kalax.0201s0035, Kalax.0242s0007, Kalax.0996s0011, Kalax.0400s0009, Kalax.1125s0004, Kalax.0650s0002, Kalax.0141s0071, Kalax.0553s0008, Kalax.0609s0005, Kalax.0296s0005, Kalax.0662s0013, Kalax.0869s0007, Kalax.0837s0006, Kalax.0630s0005, Kalax.0089s0038, Kalax.0031s0009, Kalax.0031s0010, Kalax.0855s0008, Kalax.0686s0004, Kalax.0066s0007, Kalax.0364s0002, Kalax.0055s0101, Kalax.0202s0019, Kalax.0349s0019

Identifier: PYRUVDEHYD-PWY
Synonyms: pyruvate dehydrogenase complex; acetyl-CoA biosynthesis I (pyruvate dehydrogenase complex); pyruvic acid decarboxylation to acetyl CoA; pyruvate dehydrogenase system
Pathway class: Acetyl-CoA Biosynthesis; Carboxylic Acid Degradation
Part of: superpathway of acetyl-CoA biosynthesis; superpathway of cytosolic glycolysis (plants), pyruvate dehydrogenase and TCA cycle
Linked pathways: pyruvate -> Glycolysis; acetyl-CoA -> TCA cycle
Evidence in the reference record: experimental

Summary (from the reference record of this pathway):
General Information: 2-Oxo acid dehydrogenase complexes convert 2-oxo acids to the corresponding acyl-CoA derivatives in an irreversible reaction. Five members of this family are known at present, including the pyruvate dehydrogenase complex, the 2-oxoglutarate dehydrogenase complex, the branched-chain α-keto acid dehydrogenase complex, the glycine dehydrogenase complex, and the acetoin dehydrogenase complex. The 2-oxo acid dehydrogenase complexes share a common structure. They consist of three main components, namely a 2-oxo acid dehydrogenase (E1), a dihydrolipoamide acyltransferase (E2), and dihydrolipoamide dehydrogenase (E3). Plants have two forms of pyruvate dehydrogenase complex, one in the plastid and the other in the mitochondrion. The two complexes have distinct physiological roles. The plastid pyruvate dehydrogenase complex provides the main acetyl-CoA source for de novo fatty acid biosynthesis (fatty acid biosynthesis initiation I). The mitochondrial complex provides acetyl-CoA for the TCA cycle II (plants and fungi) cycle and NADH for oxidative phosphorylation. Both complexes are feedback inhibited by acetyl-CoA and NADH. However the two complexes differ in other aspects of enzyme characteristics. The mitochondrial complex but not the plastid one is regulated by phosphorylation. The plastid complex requires higher Mg2+ concentration and more alkaline pH for maximal enzyme activity [PMID 12631264].
